DTTP biosynthesis in Avibacterium volantium

Class: Pyrimidine metabolism. Proteins placed by automatic annotation (unreviewed entries).

Member: thymidylate synthase (EC 2.1.1.45). Genes: thyA (NCTC3438_00958, A0A447SQC7)
  dUMP + (6R)-5,10-methylene-5,6,7,8-tetrahydrofolate = 7,8-dihydrofolate + dTMP [RHEA:12104]
